D-Amino acid metabolism - Stenotrophomonas cyclobalanopsidis
KEGG pathway scyc00470
Organism: Stenotrophomonas cyclobalanopsidis (Prokaryotes > Bacteria > other Gammaproteobacteria > Stenotrophomonas)
Genes are placed on KEGG's reference pathway by orthology. The organism may not use every step.
Only part of this genome's gene assignments is listed here.
Class: Metabolism > Metabolism of other amino acids

Reactions
  L-Arginine <=> D-Arginine (R00567, EC 5.1.1.10). Catalysed by amino-acid racemase: AB1723_08610.
  L-Alanine <=> D-Alanine (R00401, EC 5.1.1.1). Catalysed by alanine racemase: alr (AB1723_17795).
  L-Glutamine <=> D-Glutamine (R00579, EC 5.1.1.10). Catalysed by amino-acid racemase: AB1723_08610.
  L-Serine <=> D-Serine (R00589, EC 5.1.1.10). Catalysed by amino-acid racemase: AB1723_08610.
  L-Ornithine <=> D-Ornithine (R00672, EC 5.1.1.10). Catalysed by amino-acid racemase: AB1723_08610.
  L-Cysteine <=> D-Cysteine (R00903, EC 5.1.1.10). Catalysed by amino-acid racemase: AB1723_08610.
  LL-2,6-Diaminoheptanedioate <=> meso-2,6-Diaminoheptanedioate (R02735, EC 5.1.1.7). Catalysed by diaminopimelate epimerase: dapF (AB1723_12115).
  L-Lysine <=> D-Lysine (R00460, EC 5.1.1.10). Catalysed by amino-acid racemase: AB1723_08610.
